Organism: Marinobacter excellens LAMA 842. Proteins placed by automatic annotation (unreviewed entries).

Sub-pathway: D-glyceraldehyde 3-phosphate and glycerone phosphate from D-glucose
Step 2 of 4: glucose-6-phosphate isomerase (EC 5.3.1.9). Genes: pgi (J122_3783, A0A137S2K6)
  alpha-D-glucose 6-phosphate = beta-D-fructose 6-phosphate [RHEA:11816]
Step 3 of 4: diphosphate--fructose-6-phosphate 1-phosphotransferase (EC 2.7.1.90). Genes: pfp (J122_3118, A0A137S6B7)
  beta-D-fructose 6-phosphate + diphosphate = beta-D-fructose 1,6-bisphosphate + phosphate + H(+) [RHEA:13613]
Step 4 of 4: fructose-bisphosphate aldolase (EC 4.1.2.13). Genes: J122_2834 (A0A137S7Q4), J122_2618 (A0A137S8K6)
  beta-D-fructose 1,6-bisphosphate = D-glyceraldehyde 3-phosphate + dihydroxyacetone phosphate [RHEA:14729]

Sub-pathway: D-glyceraldehyde 3-phosphate from glycerone phosphate
Step 1 of 1: triose-phosphate isomerase (EC 5.3.1.1). Genes: tpiA (J122_76, A0A137SHY9)
  D-glyceraldehyde 3-phosphate = dihydroxyacetone phosphate [RHEA:18585]

Sub-pathway: pyruvate from D-glyceraldehyde 3-phosphate
Step 2 of 5: phosphoglycerate kinase (EC 2.7.2.3). Genes: pgk (J122_2616, A0A137S8J6)
  (2R)-3-phosphoglycerate + ATP = (2R)-3-phospho-glyceroyl phosphate + ADP [RHEA:14801]
Step 3 of 5: phosphoglycerate mutase (2,3-diphosphoglycerate-dependent) (EC 5.4.2.11); phosphoglycerate mutase (2,3-diphosphoglycerate-independent) (EC 5.4.2.12). Genes: gpmI (J122_3020, A0A137S6S0)
  (2R)-2-phosphoglycerate = (2R)-3-phosphoglycerate [RHEA:15901]
Step 4 of 5: phosphopyruvate hydratase (EC 4.2.1.11). Genes: eno (J122_2691, A0A137S822)
  (2R)-2-phosphoglycerate = phosphoenolpyruvate + H2O [RHEA:10164]
Step 5 of 5: pyruvate kinase (EC 2.7.1.40). Genes: J122_475 (A0A137SGP1)
  pyruvate + ATP = phosphoenolpyruvate + ADP + H(+) [RHEA:18157]

Pathway: glycolysis (carbohydrate degradation) in Marinobacter excellens LAMA 842.
